L-histidine degradation into L-glutamate in Nocardioides albidus

Class: Amino-acid degradation. Proteins placed by automatic annotation (unreviewed entries).

Sub-pathway: N-formimidoyl-L-glutamate from L-histidine
Step 1 of 3: histidine ammonia-lyase (EC 4.3.1.3). Genes: hutH (FHP29_11110, A0A5C4VU52)
  L-histidine = trans-urocanate + NH4(+) [RHEA:21232]
Step 2 of 3: urocanate hydratase (EC 4.2.1.49). Genes: hutU (FHP29_11115, A0A5C4VU22)
  4-imidazolone-5-propanoate = trans-urocanate + H2O [RHEA:13101]
Step 3 of 3: imidazolonepropionase (EC 3.5.2.7). Genes: hutI (FHP29_11130, A0A5C4VV85)
  4-imidazolone-5-propanoate + H2O = N-formimidoyl-L-glutamate [RHEA:23660]
